One subsystem of Gut microbiome atlas model msp_1173c, a genome-scale metabolic model of unclassified Oscillospiraceae (metagenomic species pangenome msp_1173c): 5 reactions.
The model file names no subsystems; reactions are grouped by the subsystem or pathway that their identifiers have in BiGG, VMH, KEGG or MetaCyc, so a group may be only a fragment of its pathway.

1. 5-fluorouridine:phosphate alpha-D-ribosyltransferase, EC 2.4.2.3
   Ribose 1-phosphate + 5-FU <-> Phosphate + H+ + 5-Fluorouridine  (cytosol)

2. ATP:5-fluorouridine 5'-phosphotransferase, EC 2.7.1.48
   ATP + 5-Fluorouridine <-> ADP + 5-Fluorouridine monophosphate  (cytosol)

3. 5-fluorouridine monophosphate:diphosphate, EC 2.4.2.10
   PRPP + 5-FU -> PPi + 5-Fluorouridine monophosphate  (cytosol)

4. 6-thioinosine 5'-monophosphate:NAD+ oxidoreductase, EC 1.1.1.205
   H2O + NAD + 6-Thioinosine 5'-monophosphate <-> NADH + H+ + 6-Thioxanthine 5'-monophosphate  (cytosol)

5. 6-thioxanthine 5'-monophosphate:L-glutamine amido-ligase, EC 6.3.5.2
   PPi + AMP + L-Glutamate + H+ + 6-Thioguanosine monophosphate -> H2O + ATP + L-Glutamine + 6-Thioxanthine 5'-monophosphate  (cytosol)

Subsystem: Drug metabolism - other enzymes